PHAs Metabolism in Marmoricola aequoreus NRRL B 24464
Subsystem of EMBL GEMs Marmoricola aequoreus NRRL B 24464, a genome-scale metabolic model of Marmoricola aequoreus NRRL B 24464. It holds 22 reactions and 4 genes.
The model file names no subsystems; reactions are grouped by the subsystem or pathway that their identifiers have in BiGG, VMH, KEGG or MetaCyc, so a group may be only a fragment of its pathway.

1. 3 Hydroxyacyl ACPCoA Transacylase
   (R)-3-Hydroxydecanoyl-[acyl-carrier protein] + CoA ⇌ Acyl carrier protein + (R)-Hydroxydecanoyl-CoA  (cytosol)
   Genes: WP_051706666.1

2. 3 Hydroxyacyl ACPCoA Transacylase
   (R)-3-Hydroxydodecanoyl-[acyl-carrier protein] + CoA ⇌ Acyl carrier protein + (R)-3-Hydroxydodecanoyl-CoA  (cytosol)
   Genes: WP_051706666.1

3. 3 Hydroxyacyl ACPCoA Transacylase
   (R)-3-Hydroxytetradecanoyl-[acyl-carrier protein] + CoA ⇌ Acyl carrier protein + (R)-3-hydroxytetradecanoyl-coa  (cytosol)
   Genes: WP_051706666.1

4. 3 Hydroxyacyl ACPCoA Transacylase
   (R)-3-Hydroxyhexanoyl-[acyl-carrier protein] + CoA ⇌ Acyl carrier protein + (R)-Hydroxyhexanoyl-CoA  (cytosol)
   Genes: WP_051706666.1

5. PHAPC60
   (R)-Hydroxyhexanoyl-CoA + Medium-chain length Polyhydroxyalkanoate growing. → CoA + C6:0-Medium-chain length Polyhydroxyalkanoate  (cytosol)
   Genes: WP_051706089.1

6. DPHAPC60
   CoA + C6:0-Medium-chain length Polyhydroxyalkanoate → (R)-Hydroxyhexanoyl-CoA + Medium-chain length Polyhydroxyalkanoate growing.  (cytosol)
   Genes: WP_030482827.1

7. 3R  3 Hydroxyacyl CoANADP oxidoreductase, EC 1.1.1.36
   3-Oxohexanoyl-CoA + H+ + NADPH ⇌ NADP+ + (R)-Hydroxyhexanoyl-CoA  (cytosol)
   Genes: WP_030484890.1

8. PHAPC100
   (R)-Hydroxydecanoyl-CoA + Medium-chain length Polyhydroxyalkanoate growing. → CoA + C10:0-Medium-chain length Polyhydroxyalkanoate.  (cytosol)
   Genes: WP_051706089.1

9. DPHAPC100
   CoA + C10:0-Medium-chain length Polyhydroxyalkanoate. → (R)-Hydroxydecanoyl-CoA + Medium-chain length Polyhydroxyalkanoate growing.  (cytosol)
   Genes: WP_030482827.1

10. 3R  3 Hydroxyacyl CoANADP oxidoreductase, EC 1.1.1.36
   3-Oxodecanoyl-CoA + H+ + NADPH ⇌ NADP+ + (R)-Hydroxydecanoyl-CoA  (cytosol)
   Genes: WP_030484890.1

11. PHAPC120
   (R)-3-Hydroxydodecanoyl-CoA + Medium-chain length Polyhydroxyalkanoate growing. → CoA + C12:0-Medium-chain length Polyhydroxyalkanoate.  (cytosol)
   Genes: WP_051706089.1

12. DPHAPC120
   CoA + C12:0-Medium-chain length Polyhydroxyalkanoate. → (R)-3-Hydroxydodecanoyl-CoA + Medium-chain length Polyhydroxyalkanoate growing.  (cytosol)
   Genes: WP_030482827.1

13. R  Hydroxyacyl CoANADP oxidoreductase
   3-Oxododecanoyl-CoA + H+ + NADPH ⇌ NADP+ + (R)-3-Hydroxydodecanoyl-CoA  (cytosol)
   Genes: WP_030484890.1

14. PHAPC121
   (R)-Hydroxydodecanoyl-5-en-CoA + Medium-chain length Polyhydroxyalkanoate growing. → CoA + C12:1-Medium-chain length Polyhydroxyalkanoate.  (cytosol)
   Genes: WP_051706089.1

15. DPHAPC121
   CoA + C12:1-Medium-chain length Polyhydroxyalkanoate. → (R)-Hydroxydodecanoyl-5-en-CoA + Medium-chain length Polyhydroxyalkanoate growing.  (cytosol)
   Genes: WP_030482827.1

16. PHAPC140
   (R)-3-hydroxytetradecanoyl-coa + Medium-chain length Polyhydroxyalkanoate growing. → CoA + C14:0-Medium-chain length Polyhydroxyalkanoate.  (cytosol)
   Genes: WP_051706089.1

17. DPHAPC140
   CoA + C14:0-Medium-chain length Polyhydroxyalkanoate. → (R)-3-hydroxytetradecanoyl-coa + Medium-chain length Polyhydroxyalkanoate growing.  (cytosol)
   Genes: WP_030482827.1

18. 3R  3 Hydroxyacyl CoANADP oxidoreductase, EC 1.1.1.36
   3-Oxotetradecanoyl-CoA + H+ + NADPH ⇌ NADP+ + (R)-3-hydroxytetradecanoyl-coa  (cytosol)
   Genes: WP_030484890.1

19. PHAPC141
   (R)-3-hydroxy-cis-myristol-7-eoyl-CoA + Medium-chain length Polyhydroxyalkanoate growing. → CoA + C14:1-Medium-chain length Polyhydroxyalkanoate.  (cytosol)
   Genes: WP_051706089.1

20. DPHAPC141
   CoA + C14:1-Medium-chain length Polyhydroxyalkanoate. → (R)-3-hydroxy-cis-myristol-7-eoyl-CoA + Medium-chain length Polyhydroxyalkanoate growing.  (cytosol)
   Genes: WP_030482827.1

21. PHAPC80
   (R)-Hydroxyoctanoyl-CoA + Medium-chain length Polyhydroxyalkanoate growing. → CoA + C8:0-Medium-chain length Polyhydroxyalkanoate.  (cytosol)
   Genes: WP_051706089.1

22. DPHAPC80
   CoA + C8:0-Medium-chain length Polyhydroxyalkanoate. → (R)-Hydroxyoctanoyl-CoA + Medium-chain length Polyhydroxyalkanoate growing.  (cytosol)
   Genes: WP_030482827.1

Genes: WP_051706666.1, WP_030482827.1, WP_051706089.1, WP_030484890.1